Organism: Panicum hallii ("FIL2")

Inferred computationally, by protein orthology, from the curated rice pathway; names of forms and residue numbers follow that pathway's proteins.

Steps, following the curated links (steps without a link are placed after those that make their inputs):

(1) Glycine hydroxymethyltransferase II
Reaction: 5,10-methylene-THF + Gly + H2O => L-Ser + THF
Location: cytosol
Where:
  5,10-methylene-THF = (6R)-5,10-methylenetetrahydrofolic acid
  Gly = glycine zwitterion
  L-Ser = L-serine zwitterion
  THF = (6S)-5,6,7,8-tetrahydrofolate(2-)
Follows, from another pathway: dihydrofolate reductase

(2) Formate--tetrahydrofolate ligase
Reaction: THF + ATP + HCOOH => ADP + Pi + 10-formyl-THF
Location: cytosol
Catalysed by: GQ55_2G274400, formate-tetrahydrofolate ligase activity (EC 6.3.4.3)
Where:
  HCOOH = formate
  10-formyl-THF = 10-formyltetrahydrofolate(2-)
Follows, from another pathway: Glycine hydroxymethyltransferase
Leads to: step 3

(3) an N10-formyl-tetrahydrofolate+L-glutamate+ATP->an N10-formyl-tetrahydrofolate+ADP+phosphate
Reaction: an N10-formyl-tetrahydrofolate + L-Glu + ATP => an N10-formyl-tetrahydrofolate + ADP + Pi
Location: cytosol
Catalysed by: tetrahydrofolate synthase, tetrahydrofolylpolyglutamate synthase activity (EC 6.3.2.17)
Where:
  L-Glu = L-glutamate(1-)
  tetrahydrofolate synthase = any of GQ55_9G192900, GQ55_9G645400, GQ55_9G409100

(4) folylpolyglutamate synthetase
Reaction: ATP + a tetrahydrofolate polyglutamate + L-Glu => ADP + Pi + a tetrahydrofolate polyglutamate
Location: cytosol
Catalysed by: tetrahydrofolate synthase, tetrahydrofolylpolyglutamate synthase activity (EC 6.3.2.17)
Follows, from another pathway: Glycine hydroxymethyltransferase; dihydrofolate reductase

(5) a 5,10-methylene-tetrahydrofolate+L-glutamate+ATP->a 5,10-methylene-tetrahydrofolate+phosphate+ADP
Reaction: 5,10-methylenetetrahydrofolate(2-) + L-Glu + ATP => 5,10-methylenetetrahydrofolate(2-) + Pi + ADP
Location: cytosol
Catalysed by: tetrahydrofolate synthase, tetrahydrofolylpolyglutamate synthase activity (EC 6.3.2.17)
Where:
  5,10-methylenetetrahydrofolate(2-) = (6R)-5,10-methylenetetrahydrofolate(2-)
Follows, from another pathway: Glycine hydroxymethyltransferase

Participating genes (4): GQ55_2G274400, GQ55_9G192900, GQ55_9G409100, GQ55_9G645400

Name of the pathway: Folate polyglutamylation I
Plant Reactome R-PHA-1119617; GO: tetrahydrofolylpolyglutamate biosynthetic process (GO:0046901)

Parent pathway: Cofactor biosyntheses